Organism: Anthoceros agrestis
Source: MapMan bin assignment (PLAZA 5.0)

Genes assigned to this bin (1):
- AagrBONN_evm.TU.Sc2ySwM_228.1475

MapMan bin: Chromatin organisation > post-translational histone modification > histone lysine methylation > JmjC group histone demethylase activities > histone demethylase (PKDM7)
Identifier: 12.3.3.8.4
Parent bin: Chromatin organisation > post-translational histone modification > histone lysine methylation > JmjC group histone demethylase activities
